MapMan bin: Photosynthesis > photophosphorylation > photosystem II > assembly > assembly factor (LPA3)
Species: Secale cereale
Database: MapMan bin assignment (PLAZA 5.0)
Identifier: 1.1.1.3.3
Parent bin: Photosynthesis > photophosphorylation > photosystem II > assembly

Genes assigned to this bin (1):
- GWHGASIY023276
